Organism: Zea mays Il14H
Source: MaizeGDB_E2P2_Il14H E2P2 pathway table (computationally predicted pathway/genome database)

Reaction steps:
1. L-glutamate + H+ => 4-aminobutanoate + CO2 (EC 4.1.1.15)
   enzyme: glutamate decarboxylase, encoded by Zm00028ab038230, Zm00028ab056060, Zm00028ab082730, Zm00028ab082780, Zm00028ab409440
2. 4-aminobutanoate + 2-oxoglutarate => succinate semialdehyde + L-glutamate (EC 2.6.1.19)
   enzyme: 4-aminobutyrate--2-oxoglutarate transaminase, encoded by Zm00028ab014330, Zm00028ab071660, Zm00028ab176370, Zm00028ab198640, Zm00028ab442940
3. H+ + NADPH + succinate semialdehyde => NADP+ + 4-hydroxybutanoate (EC 1.1.1)
   no enzyme is linked to this step in the database
4. 4-aminobutanoate + pyruvate => succinate semialdehyde + L-alanine (EC 2.6.1.96)
   enzyme: 4-aminobutyrate--pyruvate transaminase, encoded by Zm00028ab014330, Zm00028ab071660, Zm00028ab176370, Zm00028ab198640, Zm00028ab442940
   follows step 1
5. succinate semialdehyde + H2O + NAD+ => succinate + NADH + 2 H+ (EC 1.2.1.24)
   enzyme: succinate-semialdehyde dehydrogenase (NAD(+)), encoded by Zm00028ab187840, Zm00028ab212980, Zm00028ab239700
   follows step 2

Genes (13): Zm00028ab038230, Zm00028ab056060, Zm00028ab082730, Zm00028ab082780, Zm00028ab409440, Zm00028ab014330, Zm00028ab071660, Zm00028ab176370, Zm00028ab198640, Zm00028ab442940, Zm00028ab187840, Zm00028ab212980, Zm00028ab239700

Pathway name: L-glutamate degradation IV

Identifier: PWY-4321
Synonyms: GABA shunt; 4-aminobutyrate shunt; γ-aminobutyrate shunt
Pathway class: L-glutamate Degradation
Evidence in the reference record: computational

Summary (from the reference record of this pathway):
4-aminobutanoate (GABA) is the major inhibitory neurotransmitter in the mammalian brain. Recent findings suggest that GABA has a role as a signal molecule in plants as well [PMID 15003233]. In both animals and plants GABA is produced by the cytosolic enzyme glutamate decarboxylase. GABA is degraded to succinate by the enzymes γ-aminobutyrate transaminase and NAD-dependent succinate semialdehyde dehydrogenase. The transamination of (GABA) with 2-oxoglutarate to form succinate semialdehyde was first discovered in mammalian brain [PMID 13044808]. The action of these three enzymes combined defines a short pathway known as the GABA shunt, since it channels glutamate into the the TCA cycle I (prokaryotic) bypassing two steps of that cycle. This eukaryotic pathway starts at the cytosol, where GABA is formed from glutamate. GABA then enters the mytochondrion, where the other two enzymes operate [PMID 15003233]. An alternative route of converting succinic semialdehyde is via the cytosolic enzyme γ-hydroxybutyrate dehydrogenase. The role of the alternative product 4-hydroxybutyrate in plants is unclear. While mammals only have 2-oxoglutarate-dependent GABA-transaminase (see GABA shunt), both 2-oxoglutarate-dependent and pyruvate-dependent GABA-transaminase activities have been detected in crude plant extracts. The physiological roles and significance of this pathway include: 1) Assimilates carbons from glutamate to succinate which then enters the TCA cycle and thus functions as part of the mechanism plants use to maintain the carbon-nitrogen balance; 2) Protects plants from oxidative stress by providing the mitochondrial respiratory chain with NADH and succinate, generated in the succinic semialdehyde dehydrogenase reaction; 3) Glutamate decarboxylase (GAD) is activated by acidic pH, and that the reaction catalyzed by GAD removes protons suggesting the pathway may also regulate the cytosolic pH balance; 4) The intermediate metabolite γ-aminobutyrate (GABA) is speculated to function as a nitrogen storage form, a deterrent of plant pathogen, an osmo-regulator, and a plant signal molecule involved in pollen tube growth. For a comprehensive review see [PMID 15003233].
